# Bacillus sp. JS

Carbohydrate-active enzymes of this genome, by CAZy family (locus or protein name [GenBank protein]).
Taxonomy ID: 1127744
Lineage: cellular organisms; Bacteria; Bacillati; Bacillota; Bacilli; Caryophanales; Bacillaceae; Bacillus; unclassified Bacillus (in: firmicutes)
Glycoside Hydrolases (GH) in 48 proteins; GlycosylTransferases (GT) in 46 proteins; Polysaccharide Lyases (PL) in 7 proteins; Carbohydrate Esterases (CE) in 12 proteins; Carbohydrate-Binding Modules (CBM) in 20 proteins

GH1 (3): MY9_0356 [AFI26895.1]; MY9_0647 [AFI27186.1]; MY9_4047 [AFI30579.1]
GH3 (1): MY9_0171 [AFI26711.1]
GH4 (4): MY9_3968 [AFI30500.1]; MY9_0908 [AFI27447.1]; MY9_3031 [AFI29564.1]; MY9_0805 [AFI27344.1]
GH5+CBM3 (1): MY9_1980 [AFI28515.1]
GH11 (2): MY9_2066 [AFI28601.1]; MY9_1919 [AFI28454.1]
GH13 (4): MY9_3499 [AFI30031.1]; MY9_0290 [AFI26829.1]; MY9_0868 [AFI27407.1]; MY9_3138 [AFI29671.1]
GH13+CBM26 (1): MY9_0311 [AFI26850.1]
GH16 (1): MY9_4025 [AFI30557.1]
GH18 (1): MY9_3447 [AFI29979.1]
GH23 (3): MY9_2093 [AFI28627.1]; MY9_0527 [AFI27066.1]; MY9_1262 [AFI27800.1]
GH26 (1): MY9_0651 [AFI27190.1]
GH30 (1): MY9_1982 [AFI28517.1]
GH32 (2): MY9_3490 [AFI30022.1]; MY9_3896 [AFI30428.1]
GH32+CBM66 (1): MY9_2683 [AFI29216.1]
GH42 (2): MY9_0800 [AFI27339.1]; MY9_3458 [AFI29990.1]
GH43 (2): MY9_2874 [AFI29407.1]; MY9_4059 [AFI30591.1]
GH43+CBM6 (1): MY9_1983 [AFI28518.1]
GH43+CBM91 (1): MY9_1915 [AFI28450.1]
GH46 (1): MY9_2670 [AFI29203.1]
GH51 (2): MY9_2841 [AFI29374.1]; MY9_2864 [AFI29397.1]
GH53 (1): MY9_3457 [AFI29989.1]
GH68 (1): MY9_3489 [AFI30021.1]
GH73 (2): MY9_3119 [AFI29652.1]; MY9_3634 [AFI30166.1]
GH105 (2): MY9_0792 [AFI27331.1]; MY9_3014 [AFI29547.1]
GH126 (1): MY9_0446 [AFI26985.1]
GH171 (1): MY9_0170 [AFI26710.1]
GT1 (3): MY9_0634 [AFI27173.1]; MY9_1334 [AFI27871.1]; MY9_2125 [AFI28659.1]
GT2 (15): MY9_1412 [AFI27949.1]; MY9_0949 [AFI27488.1]; MY9_0449 [AFI26988.1]; MY9_1467 [AFI28004.1]; MY9_3478 [AFI30010.1]; MY9_0823 [AFI27362.1]; MY9_3473 [AFI30005.1]; MY9_3475 [AFI30007.1]; MY9_2166 [AFI28699.1]; MY9_3604 [AFI30136.1]; MY9_3893 [AFI30425.1]; MY9_3611 [AFI30143.1]; MY9_3617 [AFI30149.1]; MY9_3883 (fragment) [AFI30415.1]; MY9_0682 [AFI27221.1]
GT4 (10): MY9_2514 [AFI29047.1]; MY9_3618 [AFI30150.1]; MY9_3608 [AFI30140.1]; MY9_3094 [AFI29627.1]; MY9_2251 [AFI28784.1]; MY9_3477 [AFI30009.1]; MY9_3479 [AFI30011.1]; MY9_3097 [AFI29630.1]; MY9_3603 [AFI30135.1]; MY9_3623 [AFI30155.1]
GT5 (1): MY9_3101 [AFI29634.1]
GT8 (1): MY9_3948 [AFI30480.1]
GT26 (1): MY9_3627 [AFI30159.1]
GT28 (3): MY9_2195 [AFI28728.1]; MY9_1666 [AFI28203.1]; MY9_1464 [AFI28001.1]
GT35 (1): MY9_3100 [AFI29633.1]
GT51 (4): MY9_3837 [AFI30369.1]; MY9_3161 [AFI29694.1]; MY9_1111 [AFI27650.1]; MY9_2237 [AFI28770.1]
GT119 (3): MY9_3905 [AFI30437.1]; MY9_1665 [AFI28202.1]; MY9_1625 [AFI28162.1]
GT122 (1): MY9_3476 [AFI30008.1]
GTnc (3): MY9_3877 [AFI30409.1]; MY9_0822 [AFI27361.1]; MY9_0824 (fragment) [AFI27363.1]
PL1 (2): MY9_2037 [AFI28572.1]; MY9_0846 [AFI27385.1]
PL3 (1): MY9_3544 [AFI30076.1]
PL9 (1): MY9_3714 [AFI30246.1]
PL11 (2): MY9_0798 [AFI27337.1]; MY9_0797 [AFI27336.1]
PL26 (1): MY9_0801 [AFI27340.1]
CE4 (6): MY9_1817 [AFI28354.1]; MY9_0887 [AFI27426.1]; MY9_1061 [AFI27600.1]; MY9_0158 [AFI26698.1]; MY9_0581 [AFI27120.1]; MY9_1322 [AFI27859.1]
CE7 (1): MY9_0327 [AFI26866.1]
CE9 (1): MY9_3550 [AFI30082.1]
CE12 (3): MY9_4032 [AFI30564.1]; MY9_0794 [AFI27333.1]; MY9_0799 [AFI27338.1]
CE14 (1): MY9_2252 [AFI28785.1]
CBM34+GH13 (1): MY9_3504 [AFI30036.1]
CBM48+GH13 (1): MY9_3104 [AFI29637.1]
CBM50 (4): MY9_1389 [AFI27926.1]; MY9_1360 [AFI27897.1]; MY9_1402 [AFI27939.1]; MY9_2767 [AFI29300.1]
CBM50+CBM50 (1): MY9_2102 [AFI28636.1]
CBM50+CBM50+CBM50 (1): MY9_1038 [AFI27577.1]
CBM50+CBM50+CBM50+CBM50 (1): MY9_2123 [AFI28657.1]
CBM50+CBM50+CBM50+CBM50+CBM50 (1): MY9_1033 [AFI27572.1]
CBM50+CBM50+GH18 (1): MY9_0633 [AFI27172.1]
CBM50+GH18 (1): MY9_0016 (fragment) [AFI26556.1]
CBM63 (1): expansin (PcEX;MY9_2035) [AFI28570.1]
CBM68+CBM48+GH13 (1): MY9_2996 [AFI29529.1]